A KEGG organism pathway
Organism: Phyllostomus discolor (pale spear-nosed bat) (Eukaryotes > Animals > Mammals > Chiroptera)
The steps and any description are KEGG's general ones. This genome's genes are matched to them by orthology.

## Interactions and regulation (reference wiring, genes placed by orthology)
Key: -> activation, -| inhibition, => induced expression, =| repressed expression, --- binding, -+- dissociation, ..> indirect effect, -/- lost interaction, ... state change.
114512023 [CD46] group (114512023 [CD46], 114512111 [CD46], 114512112 [CD46], 114512182 [CD46], 114512184 [CD46]) --- MSN
RIGI -> MAVS
MAVS -> TRAF3; CHUK/IKBKB/IKBKG
TRAF3 -> the complex of IKBKE + TBK1
the complex of IKBKE + TBK1 -> IRF3 (phosphorylation)
IRF3 => 114490401 [IFNA] group (114490401 [IFNA], 114490854 [IFNA], 114502765 [IFNA], 114502773 [IFNA], 114503306 [IFNA]); IFNB1
CHUK/IKBKB/IKBKG -> NFKBIB/NFKBIA
IFIH1 -> MAVS
NFKB1/RELA => 114490401 [IFNA] group; IFNB1
TLR2/TLR4 -> MYD88
MYD88 -> IRAK1/IRAK4
IRAK1/IRAK4 -> TRAF6
TRAF6 -> the complex of MAP3K7 + TAB2
the complex of MAP3K7 + TAB2 -> CHUK/IKBKB/IKBKG (phosphorylation)
the complex of MAP3K7 + TAB2 -> MAPK10/MAPK8/MAPK9 (indirect effect)
MAPK10/MAPK8/MAPK9 -> JUN/FOS
JUN/FOS => IL1A/IL1B; IL6; IL12A/IL12B
TLR7/TLR9 -> MYD88
IRAK1/IRAK4 -> IRF7
IRF7 => 114490401 [IFNA] group; IFNB1
IFNB1 group (IFNB1, 114490401 [IFNA], 114490854 [IFNA], 114502765 [IFNA], 114502773 [IFNA], 114503306 [IFNA]) -> IFNAR1/IFNAR2
IFNAR1/IFNAR2 --- JAK1/TYK2
JAK1/TYK2 -> STAT1/STAT2 (phosphorylation)
STAT1/STAT2 --- IRF9
IRF9 => 114491969 [OAS]/114509361 [OAS]/114510048 [OAS]; ADAR; MX1/MX2; EIF2AK2
RACK1 --- IFNAR1/IFNAR2; STAT1/STAT2
TNFAIP3/114510145 [TNFAIP3] -| TRAF6
NFKB1/RELA => IL1A/IL1B; IL6; IL12A/IL12B
EIF2AK2 phosphorylates EIF2S1/114500522 [EIF2S1]
FASLG -> FAS
FAS -> FADD
FADD -> CASP8
CASP8 -> CASP3; BID
BID -> BAX; BAK1
RCHY1 -| TP53 (ubiquitination)
TP73 => BBC3
TRADD -> FADD
BAD -| BCL2; BCL2L1
BCL2 -| BAX; BAK1
114499664 [CYC] group (114499664 [CYC], 114506519 [CYC], 114506811 [CYC], 114508100 [CYC]) -> CASP9
CASP9 -> CASP3
APAF1 -> CASP9
CDKN1B -| the complex of CCND1 group (CCND1, CCND2, CCND3, CCNE1, CCNE2) + CDK4/CDK6/CDK2
IL2 -> IL2RA/IL2RB/IL2RG
IL2RA/IL2RB/IL2RG --- JAK1/JAK3
JAK1/JAK3 -> STAT3/STAT5B/114503056 [STAT5A] (phosphorylation)
CD28 -> PIK3R3 group (PIK3R3, PIK3R1, PIK3R2, PIK3CA, PIK3CD, PIK3CB) (indirect effect)
PIK3R3 group -> Phosphatidylinositol-3,4,5-trisphosphate
Phosphatidylinositol-3,4,5-trisphosphate -> AKT1/AKT2/AKT3
AKT1/AKT2/AKT3 -| GSK3B (phosphorylation)
CBLB -| PIK3R3 group (ubiquitination)
SLAMF1 -| IL12A/IL12B (repression)
114489494 [FCGR2B] -| IL12A/IL12B (repression)

## Genes
PIK3CA (114490993): LOW QUALITY PROTEIN: phosphatidylinositol 4,5-bisphosphate 3-kinase catalytic subunit alpha isoform [K00922; EC 2.7.1.153]
PIK3CD (114497407): phosphatidylinositol 4,5-bisphosphate 3-kinase catalytic subunit delta isoform isoform X1 [K00922; EC 2.7.1.153]
PIK3CB (114501452): phosphatidylinositol 4,5-bisphosphate 3-kinase catalytic subunit beta isoform isoform X1 [K00922; EC 2.7.1.153]
APAF1 (114512815): apoptotic protease-activating factor 1 isoform X1 [K02084]
CDK4 (114512697): cyclin-dependent kinase 4 [K02089; EC 2.7.11.22]
CDK6 (114507954): cyclin-dependent kinase 6 [K02091; EC 2.7.11.22]
BAD (114499526): bcl2-associated agonist of cell death isoform X2 [K02158]
BAX (114510992): apoptosis regulator BAX isoform X1 [K02159]
BCL2 (114507071): apoptosis regulator Bcl-2 [K02161]
CASP3 (114508735): caspase-3 [K02187; EC 3.4.22.56]
CDK2 (114513129): cyclin-dependent kinase 2 isoform X1 [K02206; EC 2.7.11.22]
FADD (114489990): FAS-associated death domain protein [K02373]
NFKB1 (114492465): nuclear factor NF-kappa-B p105 subunit isoform X3 [K02580]
NFKBIB (114511645): NF-kappa-B inhibitor beta [K02581]
PIK3R3 (114496100): phosphatidylinositol 3-kinase regulatory subunit gamma isoform X1 [K02649]
PIK3R1 (114501063): phosphatidylinositol 3-kinase regulatory subunit alpha isoform X1 [K02649]
PIK3R2 (114502559): phosphatidylinositol 3-kinase regulatory subunit beta [K02649]
GSK3B (114490568): glycogen synthase kinase-3 beta isoform X1 [K03083; EC 2.7.11.26]
CSNK2A2 (114488132): casein kinase II subunit alpha' isoform X1 [K03097; EC 2.7.11.1]
CSNK2A1 (114505943): casein kinase II subunit alpha isoform X1 [K03097; EC 2.7.11.1]
CSNK2B (114494606): casein kinase II subunit beta [K03115]
TRADD (114488446): tumor necrosis factor receptor type 1-associated DEATH domain protein isoform X1 [K03171]
TRAF3 (114492329): TNF receptor-associated factor 3 isoform X1 [K03174]
TRAF6 (114500758): TNF receptor-associated factor 6 [K03175; EC 2.3.2.27]
EIF2S1 (114492274): LOW QUALITY PROTEIN: eukaryotic translation initiation factor 2 subunit 1 [K03237]
114500522: LOW QUALITY PROTEIN: eukaryotic translation initiation factor 2 subunit 1-like [K03237]
EIF3H (114514761): eukaryotic translation initiation factor 3 subunit H [K03247]
114493937: heat shock 70 kDa protein 1 [K03283]
114495179: heat shock 70 kDa protein 1-like [K03283]
HSPA8 (114510108): heat shock cognate 71 kDa protein [K03283]
114512023: membrane cofactor protein-like isoform X2 [K04007]
114512111: membrane cofactor protein-like [K04007]
114512112: membrane cofactor protein-like [K04007]
114512182: membrane cofactor protein-like [K04007]
114512184: membrane cofactor protein-like [K04007]
FOS (114493153): proto-oncogene c-Fos [K04379]
IL1A (114499978): interleukin-1 alpha [K04383]
FASLG (114512032): tumor necrosis factor ligand superfamily member 6 [K04389]
FAS (114497076): tumor necrosis factor receptor superfamily member 6 [K04390]
CASP8 (114494575): caspase-8 isoform X1 [K04398; EC 3.4.22.61]
CASP9 (114497767): caspase-9 [K04399; EC 3.4.22.62]
TAB2 (114495234): TGF-beta-activated kinase 1 and MAP3K7-binding protein 2 isoform X2 [K04404]
MAP3K7 (114493958): mitogen-activated protein kinase kinase kinase 7 isoform X1 [K04427; EC 2.7.11.25]
MAPK10 (114492422): mitogen-activated protein kinase 10 isoform X1 [K04440; EC 2.7.11.24]
MAPK8 (114496029): mitogen-activated protein kinase 8 [K04440; EC 2.7.11.24]
MAPK9 (114509631): mitogen-activated protein kinase 9 isoform X2 [K04440; EC 2.7.11.24]
JUN (114496428): transcription factor AP-1 [K04448]
TP53 (114515376): cellular tumor antigen p53 isoform X1 [K04451]
AKT1 (114492688): RAC-alpha serine/threonine-protein kinase [K04456; EC 2.7.11.1]
AKT2 (114510957): RAC-beta serine/threonine-protein kinase [K04456; EC 2.7.11.1]
AKT3 (114512350): RAC-gamma serine/threonine-protein kinase [K04456; EC 2.7.11.1]
CHUK (114496345): inhibitor of nuclear factor kappa-B kinase subunit alpha isoform X1 [K04467; EC 2.7.11.10]
CCND1 (114500683): G1/S-specific cyclin-D1 [K04503]
IL1B (114500536): interleukin-1 beta isoform X2 [K04519]
BCL2L1 (114506927): bcl-2-like protein 1 [K04570]
STAT3 (114502756): signal transducer and activator of transcription 3 isoform X1 [K04692]
IRF9 (114492081): LOW QUALITY PROTEIN: interferon regulatory factor 9 [K04693]
BID (114508724): BH3-interacting domain death agonist [K04726]
MYD88 (114501591): myeloid differentiation primary response protein MyD88 isoform X1 [K04729]
IRAK1 (114505021): interleukin-1 receptor-associated kinase 1 isoform X3 [K04730; EC 2.7.11.1]
IRAK4 (114514079): interleukin-1 receptor-associated kinase 4 [K04733; EC 2.7.11.1]
NFKBIA (114492937): NF-kappa-B inhibitor alpha [K04734]
RELA (114499888): transcription factor p65 [K04735]
IL2RA (114491940): interleukin-2 receptor subunit alpha [K05068]
IL2RB (114513750): interleukin-2 receptor subunit beta [K05069]
IL2RG (114504996): cytokine receptor common subunit gamma isoform X2 [K05070]
IFNAR1 (114490062): interferon alpha/beta receptor 1 [K05130]
IFNAR2 (114490003): interferon alpha/beta receptor 2 [K05131]
TLR7 (114505233): toll-like receptor 7 [K05404]
IL6 (114508090): interleukin-6 isoform X1 [K05405]
IL12A (114491057): interleukin-12 subunit alpha [K05406]
TBK1 (114513223): LOW QUALITY PROTEIN: serine/threonine-protein kinase TBK1 [K05410; EC 2.7.11.10]
IRF3 (114511489): interferon regulatory factor 3 [K05411]
114490401: interferon alpha [K05414]
114490854: interferon alpha [K05414]
114502765: interferon alpha [K05414]
114502773: interferon alpha [K05414]
114503306: interferon alpha [K05414]
IFNB1 (114512515): interferon beta [K05415]
IL12B (114510060): interleukin-12 subunit beta [K05425]
IL2 (114502552): interleukin-2 [K05429]
MSN (114504505): moesin [K05763]
CD3D (114500133): T-cell surface glycoprotein CD3 delta chain [K06450]
CD3E (114499775): T-cell surface glycoprotein CD3 epsilon chain [K06451]
CD3G (114499914): T-cell surface glycoprotein CD3 gamma chain [K06452]
CD28 (114494613): T-cell-specific surface glycoprotein CD28 isoform X1 [K06470]
SLAMF1 (114511979): signaling lymphocytic activation molecule family member 1 [K06536]
114515317: C-type lectin domain family 4 member L/M [K06563]
CDKN1B (114512889): cyclin-dependent kinase inhibitor 1B [K06624]
CCNE1 (114490138): G1/S-specific cyclin-E1 isoform X1 [K06626]
CCNE2 (114514877): G1/S-specific cyclin-E2 isoform X1 [K06626]
IKBKB (114508493): inhibitor of nuclear factor kappa-B kinase subunit beta isoform X1 [K07209; EC 2.7.11.10]
IKBKG (114504586): NF-kappa-B essential modulator isoform X1 [K07210]
IKBKE (114512155): LOW QUALITY PROTEIN: inhibitor of nuclear factor kappa-B kinase subunit epsilon [K07211; EC 2.7.11.10]
RAB9A (114505247): Ras-related protein Rab-9A [K07899]
RAB9B (114504991): Ras-related protein Rab-9B [K07900]
114499664: cytochrome c-like [K08738]
114506519: cytochrome c-like [K08738]
114506811: cytochrome c-like [K08738]
114508100: cytochrome c [K08738]
IRF7 (114499187): interferon regulatory factor 7 [K09447]
BBC3 (114511715): bcl-2-binding component 3 isoform X1 [K10132]
RCHY1 (114492248): RING finger and CHY zinc finger domain-containing protein 1 isoform X1 [K10144; EC 2.3.2.27]
TP73 (114497270): tumor protein p73 isoform X3 [K10148]
CCND2 (114514087): G1/S-specific cyclin-D2 [K10151]
CCND3 (114494075): G1/S-specific cyclin-D3 isoform X1 [K10152]
TLR2 (114503036): toll-like receptor 2 [K10159]
TLR4 (114510836): toll-like receptor 4 isoform X2 [K10160]
TLR9 (114502022): LOW QUALITY PROTEIN: toll-like receptor 9 [K10161]
JAK1 (114498103): tyrosine-protein kinase JAK1 [K11217; EC 2.7.10.2]
JAK3 (114503157): tyrosine-protein kinase JAK3 isoform X1 [K11218; EC 2.7.10.2]
TYK2 (114502963): non-receptor tyrosine-protein kinase TYK2 isoform X2 [K11219; EC 2.7.10.2]
STAT1 (114494120): signal transducer and activator of transcription 1-alpha/beta isoform X1 [K11220]
STAT2 (114513273): signal transducer and activator of transcription 2 [K11221]
114503056: signal transducer and activator of transcription 5A isoform X1 [K11223]
STAT5B (114502991): signal transducer and activator of transcription 5B isoform X1 [K11224]
TNFAIP3 (114495444): tumor necrosis factor alpha-induced protein 3 isoform X1 [K11859; EC 3.4.19.12]
114510145: tumor necrosis factor alpha-induced protein 3-like [K11859; EC 3.4.19.12]
114489494: low affinity immunoglobulin gamma Fc receptor II-b [K12560]
RIGI (114511471): antiviral innate immune response receptor RIG-I [K12646; EC 5.6.2.6]
IFIH1 (114495299): interferon-induced helicase C domain-containing protein 1 [K12647; EC 5.6.2.6]
MAVS (114507072): mitochondrial antiviral-signaling protein [K12648]
ADAR (114488810): double-stranded RNA-specific adenosine deaminase isoform X3 [K12968; EC 3.5.4.37]
BAK1 (114494928): LOW QUALITY PROTEIN: bcl-2 homologous antagonist/killer [K14021]
114491969: 2'-5'-oligoadenylate synthase 1-like [K14216; EC 2.7.7.84]
114509361: 2'-5'-oligoadenylate synthase 3 [K14216; EC 2.7.7.84]
114510048: 2'-5'-oligoadenylate synthase 1 [K14216; EC 2.7.7.84]
RACK1 (114509569): receptor of activated protein C kinase 1 [K14753]
MX1 (114490478): interferon-induced GTP-binding protein Mx1 [K14754]
MX2 (114490713): interferon-induced GTP-binding protein Mx2 [K14754]
EIF2AK2 (114500200): interferon-induced, double-stranded RNA-activated protein kinase [K16195; EC 2.7.11.1]
CBLB (114489417): E3 ubiquitin-protein ligase CBL-B isoform X1 [K22517; EC 2.3.2.27]

Name of this pathway: Measles - Phyllostomus discolor (pale spear-nosed bat)
KEGG pathway pdic05162
Class: Human Diseases > Infectious disease: viral

Measles virus (MV) is highly contagious virus that leads infant death worldwide. Humans are the unique natural reservoir for this virus. MV infection is characterized by virus-induced immune suppression that can lead to increased susceptibility to secondary bacterial and viral infections. The P, V and C proteins act as virulence factors to suppress innate immune response in host by inhibiting signaling for both type I IFN induction and JAK/STAT-mediated interferon-stimulated gene (ISG) induction. Moreover,  H protein expressed on viral particles and binding to SLAM or CD46,  as well as N protein liberated from infected cells and interacting with Fc-gamma R, causes an inhibition of IL-12 synthesis in dendritic cells. IL-12 is a key cytokine inducing cellular immune responses to protect host from the harm caused by pathogenic infections.
